L-histidine biosynthesis in Malaciobacter pacificus

Class: Amino-acid biosynthesis. Proteins placed by automatic annotation (unreviewed entries).

Sub-pathway: L-histidine from 5-phospho-alpha-D-ribose 1-diphosphate
Step 1 of 9: ATP phosphoribosyltransferase (EC 2.4.2.17). Genes: hisG(S) (APAC_0346, A0A5C2H5L6)
  1-(5-phospho-beta-D-ribosyl)-ATP + diphosphate = 5-phospho-alpha-D-ribose 1-diphosphate + ATP [RHEA:18473]
Step 3 of 9: phosphoribosyl-AMP cyclohydrolase (EC 3.5.4.19); phosphoribosyl-ATP diphosphatase (EC 3.6.1.31). Genes: hisIE (APAC_0149, A0A5C2H4J3)
  1-(5-phospho-beta-D-ribosyl)-5'-AMP + H2O = 1-(5-phospho-beta-D-ribosyl)-5-[(5-phospho-beta-D-ribosylamino)methylideneamino]imidazole-4-carboxamide [RHEA:20049]
  1-(5-phospho-beta-D-ribosyl)-ATP + H2O = 1-(5-phospho-beta-D-ribosyl)-5'-AMP + diphosphate + H(+) [RHEA:22828]
Step 4 of 9: 1-(5-phosphoribosyl)-5-[(5-phosphoribosylamino)methylideneamino]imidazole-4-carboxamide isomerase (EC 5.3.1.16). Genes: hisA (APAC_0508, A0A5C2H8X1)
  1-(5-phospho-beta-D-ribosyl)-5-[(5-phospho-beta-D-ribosylamino)methylideneamino]imidazole-4-carboxamide = 5-[(5-phospho-1-deoxy-D-ribulos-1-ylimino)methylamino]-1-(5-phospho-beta-D-ribosyl)imidazole-4-carboxamide [RHEA:15469]
Step 5 of 9: imidazole glycerol-phosphate synthase (EC 4.3.2.10). Genes: hisF (APAC_0079, A0A5C2H2R8)
  5-[(5-phospho-1-deoxy-D-ribulos-1-ylimino)methylamino]-1-(5-phospho-beta-D-ribosyl)imidazole-4-carboxamide + L-glutamine = D-erythro-1-(imidazol-4-yl)glycerol 3-phosphate + 5-amino-1-(5-phospho-beta-D-ribosyl)imidazole-4-carboxamide + L-glutamate + H(+) [RHEA:24793]
Step 5 of 9: imidazole glycerol-phosphate synthase (EC 4.3.2.10); glutaminase (EC 3.5.1.2). Genes: hisH (APAC_0510, A0A5C2H646)
  5-[(5-phospho-1-deoxy-D-ribulos-1-ylimino)methylamino]-1-(5-phospho-beta-D-ribosyl)imidazole-4-carboxamide + L-glutamine = D-erythro-1-(imidazol-4-yl)glycerol 3-phosphate + 5-amino-1-(5-phospho-beta-D-ribosyl)imidazole-4-carboxamide + L-glutamate + H(+) [RHEA:24793]
  L-glutamine + H2O = L-glutamate + NH4(+) [RHEA:15889]
Step 6 of 9: imidazoleglycerol-phosphate dehydratase (EC 4.2.1.19). Genes: hisB (APAC_1246, A0A5C2HA33)
  D-erythro-1-(imidazol-4-yl)glycerol 3-phosphate = 3-(imidazol-4-yl)-2-oxopropyl phosphate + H2O [RHEA:11040]
Step 7 of 9: histidinol-phosphate transaminase (EC 2.6.1.9). Genes: hisC (APAC_0255, A0A5C2H5C2)
  L-histidinol phosphate + 2-oxoglutarate = 3-(imidazol-4-yl)-2-oxopropyl phosphate + L-glutamate [RHEA:23744]
Step 8 of 9: histidinol-phosphatase (EC 3.1.3.15). Genes: hisJ (APAC_2155, A0A5C2H8D0)
  L-histidinol phosphate + H2O = L-histidinol + phosphate [RHEA:14465]
Step 9 of 9: histidinol dehydrogenase (EC 1.1.1.23). Genes: hisD (APAC_0407, A0A5C2H5T3)
  L-histidinol + 2 NAD(+) + H2O = L-histidine + 2 NADH + 3 H(+) [RHEA:20641]
